# Cytoskeleton organisation > nuclear dynamics > nuclear shape determination > lamin-like protein (CRWN)

Organism: Davidia involucrata
Source: MapMan bin assignment (PLAZA 5.0)

Genes assigned to this bin (5):
- Dinv23061
- Dinv16523
- Dinv34858
- Dinv26970
- Dinv05807

Identifier: 20.4.3.1
Parent bin: Cytoskeleton organisation > nuclear dynamics > nuclear shape determination
